Organism: Sylvia atricapilla. Proteins placed by automatic annotation (unreviewed entries).

Member: gluconokinase (EC 2.7.1.12). Genes: Idnk (SYLATR_R09380, A0A7K7EC12)
  D-gluconate + ATP = 6-phospho-D-gluconate + ADP + H(+) [RHEA:19433]

Pathway: D-gluconate degradation (carbohydrate acid metabolism) in Sylvia atricapilla.
